Quinolate metabolism in Sylvietta virens

Class: Secondary metabolite metabolism. Proteins placed by automatic annotation (unreviewed entries).

Member: aminocarboxymuconate-semialdehyde decarboxylase (EC 4.1.1.45). Genes: Acmsd (SYLVIR_R03147, A0A7L0KN88)
  (2Z,4Z)-2-amino-3-carboxymuconate 6-semialdehyde + H(+) = 2-aminomuconate 6-semialdehyde + CO2 [RHEA:16557]
